TRAV17: predicted functional interactions
Reactome functional interaction network. Organism: Homo sapiens.

- TRAV17 has a predicted functional interaction (classifier score) with CD3E (0.89), CD3G (0.89), CD8A (0.91), ITK (0.89), SH2D1A (0.89), SIT1 (0.89), SLAMF1 (0.89), SLAMF6 (0.94), TRAC (0.93), TRAV12-1 (0.89), TRAV12-2 (0.91), TRAV12-3 (0.91), TRAV13-1 (0.93), TRAV14DV4 (0.91), TRAV16 (0.89), TRAV20 (0.88), TRAV21 (0.88), TRAV26-1 (0.91), TRAV29DV5 (0.88), TRAV3 (0.91), TRAV4 (0.90), TRAV8-2 (0.89), TRAV8-4 (0.91), TRAV8-6 (0.91), TRAV9-2 (0.91), TRBC1 (0.93), TRBC2 (0.92), TRBV10-3 (0.90), TRBV11-2 (0.89), TRBV18 (0.92), TRBV19 (0.94), TRBV2 (0.91), TRBV20-1 (0.94), TRBV28 (0.93), TRBV29-1 (0.91), TRBV3-1 (0.91), TRBV4-1 (0.90), TRBV5-1 (0.94), TRBV7-9 (0.93), TRBV9 (0.91).